Organism: Acaromyces ingoldii. Proteins placed by automatic annotation (unreviewed entries).

Other members. Genes: FA10DRAFT_303165 (A0A316YGE0)

Pathway: selenocysteinyl-tRNA(Sec) biosynthesis (aminoacyl-trna biosynthesis) in Acaromyces ingoldii.
